Organism: Streptomyces qinglanensis. Proteins placed by automatic annotation (unreviewed entries).

Sub-pathway: isopentenyl diphosphate from 1-deoxy-D-xylulose 5-phosphate
Step 1 of 6: 1-deoxy-D-xylulose-5-phosphate reductoisomerase (EC 1.1.1.267). Genes: dxr (SAMN05421870_113153, A0A1H9VUT7)
  2-C-methyl-D-erythritol 4-phosphate + NADP(+) = 1-deoxy-D-xylulose 5-phosphate + NADPH + H(+) [RHEA:13717]
Step 2 of 6: 2-C-methyl-D-erythritol 4-phosphate cytidylyltransferase (EC 2.7.7.60). Genes: ispD (SAMN05421870_118100, A0A1H9WKD7)
  2-C-methyl-D-erythritol 4-phosphate + CTP + H(+) = 4-CDP-2-C-methyl-D-erythritol + diphosphate [RHEA:13429]
Step 3 of 6: 4-(cytidine 5'-diphospho)-2-C-methyl-D-erythritol kinase (EC 2.7.1.148). Genes: ispE (SAMN05421870_112155, A0A1H9VLZ7)
  4-CDP-2-C-methyl-D-erythritol + ATP = 4-CDP-2-C-methyl-D-erythritol 2-phosphate + ADP + H(+) [RHEA:18437]
Step 4 of 6: 2-C-methyl-D-erythritol 2,4-cyclodiphosphate synthase (EC 4.6.1.12). Genes: ispF (SAMN05421870_118101, A0A1H9WK35)
  4-CDP-2-C-methyl-D-erythritol 2-phosphate = 2-C-methyl-D-erythritol 2,4-cyclic diphosphate + CMP [RHEA:23864]
Step 5 of 6: (E)-4-hydroxy-3-methylbut-2-enyl-diphosphate synthase (flavodoxin) (EC 1.17.7.3). Genes: ispG (SAMN05421870_113155, A0A1H9VUW3)
  (2E)-4-hydroxy-3-methylbut-2-enyl diphosphate + oxidized [flavodoxin] + H2O + 2 H(+) = 2-C-methyl-D-erythritol 2,4-cyclic diphosphate + reduced [flavodoxin] [RHEA:43604]
Step 6 of 6: 4-hydroxy-3-methylbut-2-enyl diphosphate reductase (EC 1.17.7.4). Genes: ispH (SAMN05421870_109202, A0A1H9UW14)
  dimethylallyl diphosphate + 2 oxidized [2Fe-2S]-[ferredoxin] + H2O = (2E)-4-hydroxy-3-methylbut-2-enyl diphosphate + 2 reduced [2Fe-2S]-[ferredoxin] + 2 H(+) [RHEA:24825]
  isopentenyl diphosphate + 2 oxidized [2Fe-2S]-[ferredoxin] + H2O = (2E)-4-hydroxy-3-methylbut-2-enyl diphosphate + 2 reduced [2Fe-2S]-[ferredoxin] + 2 H(+) [RHEA:24488]

Pathway: isopentenyl diphosphate biosynthesis via DXP pathway (isoprenoid biosynthesis) in Streptomyces qinglanensis.
